EMBL GEMs Brochothrix campestris FSL F6 1037: Folate Metabolism
Organism: Brochothrix campestris FSL F6 1037
7 reactions and 5 genes.
The model file names no subsystems; reactions are grouped by the subsystem or pathway that their identifiers have in BiGG, VMH, KEGG or MetaCyc, so a group may be only a fragment of its pathway.

- 7,8-Dihydrofolate + NADP+ <=> NADPH + Folate in the cytosol. Dihydrofolate reductase, encoded by WP_035315369.1.
- ATP + Formate + 5,6,7,8-Tetrahydrofolate => 10-Formyltetrahydrofolate + ADP + Phosphate in the cytosol. Formate-tetrahydrofolate ligase (EC 6.3.4.3), encoded by WP_035313934.1.
- H2O + 5,10-Methenyltetrahydrofolate <=> 10-Formyltetrahydrofolate + H+ in the cytosol. Methenyltetrahydrofolate cyclohydrolase (EC 3.5.4.9), encoded by WP_035313934.1.
- Glycolaldehyde + H2O + NAD+ => Glycolate + 2 H+ + NADH in the cytosol. Glycolaldehyde dehydrogenase (EC 1.2.1.21), encoded by WP_035314709.1.
- ATP + 2 Amino 4 hydroxy 6 hydroxymethyl 7 8 dihydropteridine => AMP + H+ + 2 Amino 4 hydroxy 6 hydroxymethyl 7 8 dihydropteridine diphosphate in the cytosol. 2-amino-4-hydroxy-6-hydroxymethyldihydropteridine diphosphokinase, encoded by WP_035315327.1.
- 4-Aminobenzoate + 2 Amino 4 hydroxy 6 hydroxymethyl 7 8 dihydropteridine diphosphate => Dihydropteroate + Diphosphate in the cytosol. Dihydropteroate synthase (EC 2.5.1.15), encoded by WP_035315323.1.
- 5,10-Methylenetetrahydrofolate + NADP+ <=> 5,10-Methenyltetrahydrofolate + NADPH in the cytosol. Methylenetetrahydrofolate dehydrogenase (NADP) (EC 1.5.1.5), encoded by WP_035313934.1.